D-alanine biosynthesis in Actinobacillus lignieresii

Class: Amino-acid biosynthesis. Proteins placed by automatic annotation (unreviewed entries).

Sub-pathway: D-alanine from L-alanine
Step 1 of 1: alanine racemase (EC 5.1.1.1). Genes: alr (NCTC4191_01122, A0A380TZ49)
  L-alanine = D-alanine [RHEA:20249]
